Protein pupylation in Streptomyces kanamyceticus

Class: Protein modification. Proteins placed by automatic annotation (unreviewed entries).

Other members. Genes: pafA (CP970_35495, A0A5J6GR96)
